Organism: Sphagnum fallax
Source: PlantRegMap
Method: promoter scan with the factor's binding motif, no further support

Genes with the motif in their promoter (689):
Sphfalx0003s0110, Sphfalx0049s0064, Sphfalx0190s0003, Sphfalx0265s0009, Sphfalx0011s0082, Sphfalx0023s0076, Sphfalx0057s0009, Sphfalx0097s0029, Sphfalx0187s0028, Sphfalx0046s0099, Sphfalx0031s0127, Sphfalx0180s0041, Sphfalx0020s0165, Sphfalx0001s0349, Sphfalx0008s0112, Sphfalx0237s0008, Sphfalx0199s0017, Sphfalx0093s0031, Sphfalx0002s0303, Sphfalx0092s0049, Sphfalx0034s0187, Sphfalx0140s0061, Sphfalx0071s0033, Sphfalx0033s0032, Sphfalx0034s0002,
Sphfalx0014s0205, Sphfalx0682s0001, Sphfalx0053s0138, Sphfalx0231s0002, Sphfalx0028s0039, Sphfalx0282s0008, Sphfalx0009s0200, Sphfalx0202s0023, Sphfalx0203s0017, Sphfalx0004s0257, Sphfalx0023s0189, Sphfalx0066s0079, Sphfalx0361s0008, Sphfalx0038s0099, Sphfalx0008s0239, Sphfalx0082s0004, Sphfalx0021s0001, Sphfalx0022s0096, Sphfalx0106s0034, Sphfalx0000s0151, Sphfalx0426s0002, Sphfalx0151s0052, Sphfalx0041s0123, Sphfalx0035s0154, Sphfalx0376s0005,
Sphfalx0006s0138, Sphfalx0185s0002, Sphfalx0196s0012, Sphfalx0141s0001, Sphfalx0450s0003, Sphfalx0030s0092, Sphfalx0001s0089, Sphfalx0075s0029, Sphfalx0003s0093, Sphfalx0004s0273, Sphfalx0080s0089, Sphfalx0001s0028, Sphfalx0344s0007, Sphfalx0053s0025, Sphfalx0015s0213, Sphfalx0136s0051, Sphfalx0112s0021, Sphfalx0048s0090, Sphfalx0175s0001, Sphfalx0282s0007, Sphfalx0070s0060, Sphfalx0027s0086, Sphfalx0589s0002, Sphfalx0393s0002, Sphfalx0040s0199,
Sphfalx0082s0053, Sphfalx0100s0021, Sphfalx0005s0050, Sphfalx0079s0086, Sphfalx0002s0412, Sphfalx0839s0001, Sphfalx0439s0003, Sphfalx0035s0145, Sphfalx0311s0018, Sphfalx0035s0056, Sphfalx0305s0007, Sphfalx0370s0002, Sphfalx0000s0020, Sphfalx0386s0006, Sphfalx0314s0003, Sphfalx0074s0058, Sphfalx0026s0178, Sphfalx0294s0013, Sphfalx0241s0008, Sphfalx0020s0238, Sphfalx0034s0189, Sphfalx0084s0004, Sphfalx0034s0001, Sphfalx0241s0009, Sphfalx0000s0311,
Sphfalx0047s0155, Sphfalx0307s0005, Sphfalx0201s0021, Sphfalx0107s0011, Sphfalx0027s0032, Sphfalx0007s0043, Sphfalx0235s0009, Sphfalx0009s0270, Sphfalx0018s0222, Sphfalx0058s0092, Sphfalx0142s0049, Sphfalx0013s0072, Sphfalx0133s0035, Sphfalx0075s0005, Sphfalx0131s0059, Sphfalx0149s0026, Sphfalx0073s0055, Sphfalx0036s0155, Sphfalx0414s0001, Sphfalx0025s0035, Sphfalx0041s0045, Sphfalx0020s0119, Sphfalx0215s0002, Sphfalx0376s0007, Sphfalx0090s0092,
Sphfalx0008s0050, Sphfalx0068s0053, Sphfalx0019s0014, Sphfalx0303s0004, Sphfalx0355s0005, Sphfalx0168s0030, Sphfalx0024s0066, Sphfalx0030s0006, Sphfalx0151s0048, Sphfalx0086s0037, Sphfalx0000s0122, Sphfalx0066s0065, Sphfalx0312s0002, Sphfalx0382s0007, Sphfalx0039s0054, Sphfalx0147s0030, Sphfalx0118s0052, Sphfalx0040s0168, Sphfalx0001s0187, Sphfalx0439s0001, Sphfalx0302s0011, Sphfalx0013s0045, Sphfalx0096s0017, Sphfalx0027s0157, Sphfalx0206s0046,
Sphfalx0705s0001, Sphfalx0151s0051, Sphfalx0020s0081, Sphfalx0264s0006, Sphfalx0089s0020, Sphfalx0044s0137, Sphfalx0016s0147, Sphfalx0043s0089, Sphfalx0427s0001, Sphfalx0162s0019, Sphfalx0001s0405, Sphfalx0107s0013, Sphfalx0091s0035, Sphfalx0084s0048, Sphfalx0127s0047, Sphfalx0011s0141, Sphfalx0023s0095, Sphfalx0012s0021, Sphfalx0152s0003, Sphfalx0167s0031, Sphfalx0171s0018, Sphfalx0367s0002, Sphfalx0179s0027, Sphfalx0074s0001, Sphfalx0037s0055,
Sphfalx0024s0003, Sphfalx0003s0169, Sphfalx0222s0026, Sphfalx0303s0010, Sphfalx0038s0024, Sphfalx0011s0036, Sphfalx0001s0111, Sphfalx0139s0070, Sphfalx0161s0010, Sphfalx0032s0144, Sphfalx0014s0241, Sphfalx0084s0071, Sphfalx0346s0001, Sphfalx0107s0055, Sphfalx0158s0035, Sphfalx0045s0124, Sphfalx0003s0123, Sphfalx0175s0024, Sphfalx0132s0013, Sphfalx0004s0089, Sphfalx0227s0013, Sphfalx0033s0030, Sphfalx0274s0023, Sphfalx0262s0005, Sphfalx0164s0004,
Sphfalx0000s0561, Sphfalx0037s0011, Sphfalx0088s0032, Sphfalx0042s0126, Sphfalx0034s0192, Sphfalx0234s0028, Sphfalx0083s0073, Sphfalx0562s0002, Sphfalx0606s0001, Sphfalx0195s0008, Sphfalx0254s0016, Sphfalx0422s0002, Sphfalx0019s0209, Sphfalx0337s0002, Sphfalx0419s0002, Sphfalx0001s0424, Sphfalx0114s0036, Sphfalx0034s0190, Sphfalx0276s0003, Sphfalx0077s0014, Sphfalx0175s0004, Sphfalx0224s0005, Sphfalx0072s0079, Sphfalx0098s0068, Sphfalx0160s0004,
Sphfalx0310s0010, Sphfalx0199s0008, Sphfalx0114s0027, Sphfalx0507s0002, Sphfalx0010s0114, Sphfalx0086s0001, Sphfalx0114s0025, Sphfalx0026s0091, Sphfalx0004s0199, Sphfalx0173s0001, Sphfalx0077s0082, Sphfalx0076s0001, Sphfalx0089s0016, Sphfalx0006s0344, Sphfalx0055s0022, Sphfalx0018s0213, Sphfalx0048s0079, Sphfalx0015s0145, Sphfalx0437s0005, Sphfalx0302s0013, Sphfalx0064s0034, Sphfalx0098s0062, Sphfalx0067s0044, Sphfalx0159s0028, Sphfalx0028s0195,
Sphfalx0044s0066, Sphfalx0080s0041, Sphfalx0000s0302, Sphfalx0016s0186, Sphfalx0200s0023, Sphfalx0053s0046, Sphfalx0203s0027, Sphfalx0123s0053, Sphfalx0129s0009, Sphfalx0100s0008, Sphfalx0081s0020, Sphfalx0054s0049, Sphfalx0098s0067, Sphfalx0107s0010, Sphfalx0020s0039, Sphfalx0109s0057, Sphfalx0025s0076, Sphfalx0026s0182, Sphfalx0184s0009, Sphfalx0057s0100, Sphfalx0124s0032, Sphfalx0003s0322, Sphfalx0096s0019, Sphfalx0003s0214, Sphfalx0066s0001,
Sphfalx0008s0168, Sphfalx0089s0074, Sphfalx0016s0187, Sphfalx0033s0132, Sphfalx0114s0052, Sphfalx0029s0019, Sphfalx0182s0013, Sphfalx0004s0247, Sphfalx0567s0002, Sphfalx0013s0217, Sphfalx0019s0005, Sphfalx0054s0018, Sphfalx0053s0021, Sphfalx0042s0079, Sphfalx0271s0004, Sphfalx0047s0134, Sphfalx0004s0189, Sphfalx0028s0031, Sphfalx0117s0052, Sphfalx0015s0140, Sphfalx0016s0036, Sphfalx0332s0014, Sphfalx0011s0059, Sphfalx0450s0002, Sphfalx0000s0523,
Sphfalx0127s0058, Sphfalx0020s0110, Sphfalx0119s0041, Sphfalx0249s0025, Sphfalx0135s0059, Sphfalx0009s0090, Sphfalx0037s0062, Sphfalx0008s0201, Sphfalx0128s0058, Sphfalx0055s0093, Sphfalx0444s0003, Sphfalx0250s0008, Sphfalx0009s0147, Sphfalx0241s0012, Sphfalx0325s0002, Sphfalx0026s0164, Sphfalx0033s0048, Sphfalx0007s0011, Sphfalx0130s0054, Sphfalx0241s0013, Sphfalx0088s0019, Sphfalx0107s0002, Sphfalx0049s0011, Sphfalx0002s0120, Sphfalx0017s0130,
Sphfalx0000s0219, Sphfalx0366s0004, Sphfalx0013s0048, Sphfalx0017s0136, Sphfalx0097s0024, Sphfalx0054s0105, Sphfalx0162s0055, Sphfalx0094s0049, Sphfalx0145s0056, Sphfalx0065s0105, Sphfalx0226s0026, Sphfalx0010s0027, Sphfalx0086s0018, Sphfalx0117s0049, Sphfalx0179s0042, Sphfalx0008s0088, Sphfalx0134s0021, Sphfalx0038s0108, Sphfalx0040s0200, Sphfalx0032s0077, Sphfalx0007s0210, Sphfalx0132s0053, Sphfalx0001s0346, Sphfalx0007s0029, Sphfalx0031s0034,
Sphfalx0055s0083, Sphfalx0248s0016, Sphfalx0295s0003, Sphfalx0136s0003, Sphfalx0181s0024, Sphfalx0045s0114, Sphfalx0061s0076, Sphfalx0189s0023, Sphfalx0286s0017, Sphfalx0001s0175, Sphfalx0104s0030, Sphfalx0039s0065, Sphfalx0137s0050, Sphfalx0059s0106, Sphfalx0143s0025, Sphfalx0444s0001, Sphfalx0028s0129, Sphfalx0024s0082, Sphfalx0000s0680, Sphfalx0303s0002, Sphfalx0282s0003, Sphfalx0106s0015, Sphfalx0000s0382, Sphfalx0036s0154, Sphfalx0091s0020,
Sphfalx0077s0003, Sphfalx0067s0102, Sphfalx0104s0092, Sphfalx0330s0005, Sphfalx0000s0683, Sphfalx0127s0037, Sphfalx0076s0053, Sphfalx0054s0037, Sphfalx0004s0241, Sphfalx0168s0022, Sphfalx0009s0241, Sphfalx0434s0001, Sphfalx0184s0017, Sphfalx0128s0055, Sphfalx0185s0006, Sphfalx0243s0019, Sphfalx0177s0045, Sphfalx0150s0011, Sphfalx0014s0185, Sphfalx0002s0271, Sphfalx0199s0007, Sphfalx0009s0153, Sphfalx0271s0029, Sphfalx0205s0014, Sphfalx0185s0005,
Sphfalx0140s0003, Sphfalx0264s0023, Sphfalx0033s0178, Sphfalx0595s0002, Sphfalx0064s0026, Sphfalx0061s0011, Sphfalx0035s0163, Sphfalx0111s0042, Sphfalx0295s0007, Sphfalx0136s0026, Sphfalx0244s0001, Sphfalx0295s0013, Sphfalx0003s0268, Sphfalx0241s0011, Sphfalx0236s0019, Sphfalx0039s0043, Sphfalx0043s0049, Sphfalx0185s0003, Sphfalx0110s0002, Sphfalx0142s0040, Sphfalx0029s0055, Sphfalx0170s0034, Sphfalx0208s0004, Sphfalx0097s0090, Sphfalx0092s0028,
Sphfalx0336s0001, Sphfalx0041s0047, Sphfalx0046s0047, Sphfalx0385s0001, Sphfalx0282s0010, Sphfalx0083s0042, Sphfalx0007s0181, Sphfalx0003s0270, Sphfalx0001s0352, Sphfalx0013s0177, Sphfalx0004s0240, Sphfalx0006s0015, Sphfalx0041s0035, Sphfalx0125s0033, Sphfalx0105s0018, Sphfalx0172s0010, Sphfalx0050s0001, Sphfalx0000s0564, Sphfalx0262s0007, Sphfalx0118s0048, Sphfalx0009s0043, Sphfalx0310s0015, Sphfalx0019s0019, Sphfalx0001s0407, Sphfalx0018s0242,
Sphfalx0053s0113, Sphfalx0032s0129, Sphfalx0145s0043, Sphfalx0020s0091, Sphfalx0145s0053, Sphfalx0191s0015, Sphfalx0154s0018, Sphfalx0056s0026, Sphfalx0037s0105, Sphfalx0430s0001, Sphfalx0140s0048, Sphfalx0424s0002, Sphfalx0203s0014, Sphfalx0017s0096, Sphfalx0006s0407, Sphfalx0069s0067, Sphfalx0102s0101, Sphfalx0415s0002, Sphfalx0499s0001, Sphfalx0160s0015, Sphfalx0149s0037, Sphfalx0115s0009, Sphfalx0047s0142, Sphfalx0112s0015, Sphfalx0042s0095,
Sphfalx0470s0002, Sphfalx0119s0076, Sphfalx0185s0001, Sphfalx0282s0001, Sphfalx0011s0113, Sphfalx0098s0054, Sphfalx0015s0008, Sphfalx0031s0094, Sphfalx0066s0099, Sphfalx0057s0049, Sphfalx0242s0006, Sphfalx0035s0004, Sphfalx0166s0039, Sphfalx0000s0670, Sphfalx0020s0002, Sphfalx0282s0009, Sphfalx0036s0007, Sphfalx0368s0010, Sphfalx0027s0103, Sphfalx0203s0004, Sphfalx0276s0014, Sphfalx0353s0002, Sphfalx0083s0090, Sphfalx0356s0003, Sphfalx0004s0374,
Sphfalx0006s0120, Sphfalx0010s0032, Sphfalx0022s0074, Sphfalx0197s0035, Sphfalx0010s0011, Sphfalx0114s0058, Sphfalx0498s0002, Sphfalx0091s0082, Sphfalx0173s0028, Sphfalx0175s0003, Sphfalx0039s0135, Sphfalx0073s0052, Sphfalx0016s0219, Sphfalx0060s0094, Sphfalx0026s0084, Sphfalx0004s0193, Sphfalx0010s0085, Sphfalx0030s0073, Sphfalx0001s0382, Sphfalx0043s0142, Sphfalx0091s0018, Sphfalx0006s0277, Sphfalx0136s0025, Sphfalx0034s0086, Sphfalx0199s0023,
Sphfalx0001s0065, Sphfalx0165s0018, Sphfalx0103s0050, Sphfalx0034s0191, Sphfalx0127s0062, Sphfalx0010s0166, Sphfalx0305s0009, Sphfalx0020s0150, Sphfalx0221s0028, Sphfalx0152s0002, Sphfalx0122s0018, Sphfalx0202s0028, Sphfalx0086s0043, Sphfalx0000s0470, Sphfalx0051s0116, Sphfalx0231s0030, Sphfalx0071s0019, Sphfalx0316s0008, Sphfalx0025s0109, Sphfalx0105s0070, Sphfalx0204s0001, Sphfalx0065s0058, Sphfalx0011s0067, Sphfalx0030s0021, Sphfalx0034s0087,
Sphfalx0164s0044, Sphfalx0017s0203, Sphfalx0206s0040, Sphfalx0195s0014, Sphfalx0437s0002, Sphfalx0391s0002, Sphfalx0076s0015, Sphfalx0001s0380, Sphfalx0002s0095, Sphfalx0288s0017, Sphfalx0287s0011, Sphfalx0015s0139, Sphfalx0006s0399, Sphfalx0049s0062, Sphfalx0006s0230, Sphfalx0005s0010, Sphfalx0034s0157, Sphfalx0292s0006, Sphfalx0161s0021, Sphfalx0109s0072, Sphfalx0005s0053, Sphfalx0226s0013, Sphfalx0049s0060, Sphfalx0076s0035, Sphfalx0098s0069,
Sphfalx0289s0021, Sphfalx0009s0269, Sphfalx0317s0007, Sphfalx0021s0114, Sphfalx0042s0158, Sphfalx0034s0188, Sphfalx0439s0002, Sphfalx0006s0077, Sphfalx0265s0012, Sphfalx0402s0001, Sphfalx0061s0123, Sphfalx0035s0160, Sphfalx0091s0033, Sphfalx0010s0115, Sphfalx0454s0004, Sphfalx0262s0008, Sphfalx0250s0009, Sphfalx0045s0097, Sphfalx0003s0336, Sphfalx0300s0015, Sphfalx0098s0070, Sphfalx0188s0011, Sphfalx0356s0006, Sphfalx0049s0137, Sphfalx0183s0004,
Sphfalx0194s0033, Sphfalx0084s0020, Sphfalx0199s0033, Sphfalx0012s0201, Sphfalx0006s0338, Sphfalx0251s0007, Sphfalx0276s0009, Sphfalx0005s0334, Sphfalx0194s0016, Sphfalx0043s0093, Sphfalx0067s0096, Sphfalx0019s0023, Sphfalx0058s0107, Sphfalx0003s0066, Sphfalx0015s0258, Sphfalx0187s0023, Sphfalx0050s0062, Sphfalx0753s0001, Sphfalx0032s0038, Sphfalx0292s0017, Sphfalx0567s0003, Sphfalx0047s0051, Sphfalx0018s0022, Sphfalx0003s0104, Sphfalx0166s0038,
Sphfalx0054s0095, Sphfalx0032s0111, Sphfalx0160s0010, Sphfalx0150s0014, Sphfalx0017s0147, Sphfalx0241s0021, Sphfalx0005s0333, Sphfalx0044s0049, Sphfalx0126s0019, Sphfalx0001s0353, Sphfalx0118s0053, Sphfalx0145s0005, Sphfalx0013s0074, Sphfalx0175s0008, Sphfalx0271s0028, Sphfalx0395s0002, Sphfalx0069s0019, Sphfalx0063s0061, Sphfalx0003s0129, Sphfalx0014s0247, Sphfalx0023s0117, Sphfalx0056s0007, Sphfalx0025s0141, Sphfalx0081s0046, Sphfalx0369s0009,
Sphfalx0114s0033, Sphfalx0193s0008, Sphfalx0159s0009, Sphfalx0133s0037, Sphfalx0204s0014, Sphfalx0262s0009, Sphfalx0212s0016, Sphfalx0003s0156, Sphfalx0207s0022, Sphfalx0045s0092, Sphfalx0037s0044, Sphfalx0097s0062, Sphfalx0107s0012, Sphfalx0091s0037, Sphfalx0246s0001, Sphfalx0096s0048, Sphfalx0003s0075, Sphfalx0023s0038, Sphfalx0135s0057, Sphfalx0139s0001, Sphfalx0010s0134, Sphfalx0146s0021, Sphfalx0195s0038, Sphfalx0097s0030, Sphfalx0078s0080,
Sphfalx0001s0393, Sphfalx0011s0245, Sphfalx0241s0007, Sphfalx0000s0210, Sphfalx0166s0021, Sphfalx0311s0020, Sphfalx0453s0003, Sphfalx0853s0001, Sphfalx0289s0016, Sphfalx0053s0042, Sphfalx0000s0309, Sphfalx0839s0002, Sphfalx0221s0014, Sphfalx0020s0219

Regulon: Sphfalx0055s0010 targets
